# Protein modification > phosphorylation > protein serine/threonine phosphatase superfamily

Organism: Spirodela polyrhiza
Source: MapMan bin assignment (PLAZA 5.0)

Protein modification > phosphorylation > protein serine/threonine phosphatase superfamily > PPP Fe-Zn-dependent phosphatase families (36):
Spipo1G0023000, Spipo6G0007500, Spipo0G0091300, Spipo7G0039100, Spipo14G0014300, Spipo31G0013400, Spipo16G0050400, Spipo9G0010500, Spipo8G0052000, Spipo8G0069000, Spipo23G0041300, Spipo7G0066000, Spipo14G0046000, Spipo5G0013900, Spipo20G0022000, Spipo26G0007800, Spipo2G0042700, Spipo24G0017100, Spipo13G0039900, Spipo2G0062700, Spipo3G0088400, Spipo23G0011200, Spipo14G0046100, Spipo12G0029600, Spipo16G0033300,
Spipo3G0040200, Spipo20G0004000, Spipo8G0038400, Spipo3G0087900, Spipo24G0032300, Spipo14G0005300, Spipo21G0009100, Spipo1G0041700, Spipo3G0039100, Spipo18G0021700, Spipo17G0043300

Protein modification > phosphorylation > protein serine/threonine phosphatase superfamily > PPM/PP2C Mn/Mg-dependent phosphatase families (44):
Spipo16G0017600, Spipo5G0003800, Spipo23G0012800, Spipo5G0062700, Spipo2G0046700, Spipo1G0021700, Spipo6G0027400, Spipo0G0128200, Spipo17G0034100, Spipo23G0042700, Spipo23G0018100, Spipo9G0066600, Spipo28G0009400, Spipo0G0137700, Spipo12G0047400, Spipo1G0052800, Spipo3G0105600, Spipo6G0024900, Spipo21G0010600, Spipo9G0050600, Spipo23G0037200, Spipo20G0024800, Spipo15G0012300, Spipo1G0070200, Spipo10G0029200,
Spipo6G0049200, Spipo14G0009900, Spipo29G0026300, Spipo1G0054500, Spipo22G0016000, Spipo26G0016200, Spipo8G0046000, Spipo4G0028400, Spipo4G0016800, Spipo8G0046200, Spipo22G0031600, Spipo7G0021000, Spipo28G0026600, Spipo21G0029100, Spipo23G0029800, Spipo21G0022300, Spipo2G0017900, Spipo3G0027700, Spipo0G0043700

Identifier: 18.4.25
Parent bin: Protein modification > phosphorylation
Child terms with annotated genes: Protein modification > phosphorylation > protein serine/threonine phosphatase superfamily > PPP Fe-Zn-dependent phosphatase families (36); Protein modification > phosphorylation > protein serine/threonine phosphatase superfamily > PPM/PP2C Mn/Mg-dependent phosphatase families (44)
